MapMan bin: Protein homeostasis > ubiquitin-proteasome system > ubiquitin-fold protein conjugation > ubiquitin conjugation (ubiquitylation) > polyubiquitination > Ubc13-Uev1 conjugating E2 complex > component Uev1
Species: Petunia axillaris
Database: MapMan bin assignment (PLAZA 5.0)
Identifier: 19.2.2.1.5.1.2
Parent bin: Protein homeostasis > ubiquitin-proteasome system > ubiquitin-fold protein conjugation > ubiquitin conjugation (ubiquitylation) > polyubiquitination > Ubc13-Uev1 conjugating E2 complex

Genes assigned to this bin (5):
Peaxi162Scf00419g00111, Peaxi162Scf00224g00717, Peaxi162Scf00376g00822, Peaxi162Scf01662g00008, Peaxi162Scf00337g00916
